Organism: Homo sapiens

Components:
- LGALS8 (Galectin-8, UniProt O00214)
- PODXL (Podocalyxin, UniProt O00592)
- CD63 (CD63 antigen, UniProt P08962)
- LGALS3 (Galectin-3, UniProt P17931)
- CD58 (Lymphocyte function-associated antigen 3, UniProt P19256)
- SLC26A2 (Sulfate transporter, UniProt P50443)
- ITGA1 (Integrin alpha-1, UniProt P56199)
- PTPRJ (Receptor-type tyrosine-protein phosphatase eta, UniProt Q12913)
- ALCAM (CD166 antigen, UniProt Q13740)
- NECTIN1 (Nectin-1, UniProt Q15223)
- SYPL1 (Synaptophysin-like protein 1, UniProt Q16563)
- CSPG4 (Chondroitin sulfate proteoglycan 4, UniProt Q6UVK1)
- KIAA0319L (Dyslexia-associated protein KIAA0319-like protein, UniProt Q8IZA0)
- TRPM4 (Transient receptor potential cation channel subfamily M member 4, UniProt Q8TD43)
- SLC17A5 (Sialin, UniProt Q9NRA2)
- PTGFRN (Prostaglandin F2 receptor negative regulator, UniProt Q9P2B2)
- MRC2 (C-type mannose receptor 2, UniProt Q9UBG0)
- SLC12A6 (Solute carrier family 12 member 6, UniProt Q9UHW9)
- LNPEP (Leucyl-cystinyl aminopeptidase, UniProt Q9UIQ6)
- HEG1 (Protein HEG homolog 1, UniProt Q9ULI3)
- SLC12A4 (Solute carrier family 12 member 4, UniProt Q9UP95)
- ENPP4 (Bis(5'-adenosyl)-triphosphatase ENPP4, UniProt Q9Y6X5)

hu.MAP: huMAP3_05584.1
Evidence: machine learning method evidence used in automatic assertion (ECO:0008004)

Complex: Predicted complex ALCAM-CD58-CD63-CSPG4 and others
Complex Portal accession: CPX-10962